L-cysteine biosynthesis in Rhodopseudomonas pseudopalustris

Class: Amino-acid biosynthesis. Proteins placed by automatic annotation (unreviewed entries).

Sub-pathway: L-cysteine from L-serine
Step 1 of 2: serine O-acetyltransferase (EC 2.3.1.30). Genes: SAMN05444123_10376 (A0A1H8Q724)
  L-serine + acetyl-CoA = O-acetyl-L-serine + CoA [RHEA:24560]
Step 2 of 2: cysteine synthase (EC 2.5.1.47). Genes: SAMN05444123_12021 (A0A1H8XCU3)
  O-acetyl-L-serine + hydrogen sulfide = L-cysteine + acetate [RHEA:14829]
